Propanoate metabolism - Aminipila luticellarii
KEGG pathway amij00640
Organism: Aminipila luticellarii (Prokaryotes > Bacteria > Clostridia > Aminipila)
The steps and any description are KEGG's general ones. This genome's genes are matched to them by orthology.
Class: Metabolism > Carbohydrate metabolism

[Reactions]
Propanoyl-CoA <=> Propenoyl-CoA. Electron-transferring flavoprotein + Propanoyl-CoA <=> Reduced electron-transferring flavoprotein + Propenoyl-CoA (R04432, EC 1.3.8.1). Catalysed by butyryl-CoA dehydrogenase: EQM06_07260.
Oxaloacetate + Propanoyl-CoA <=> 2-Methylcitrate. 2-Methylcitrate + CoA <=> Propanoyl-CoA + Oxaloacetate + H2O (R00931, EC 2.3.3.5). Catalysed by 2-methylcitrate synthase: EQM06_09855, EQM06_11955.
(Z)-But-2-ene-1,2,3-tricarboxylate <=> (2S,3R)-3-Hydroxybutane-1,2,3-tricarboxylate. (2S,3R)-3-Hydroxybutane-1,2,3-tricarboxylate <=> (Z)-But-2-ene-1,2,3-tricarboxylate + H2O (R04425, EC 4.2.1.99). Catalysed by aconitate hydratase A / 2-methylisocitrate dehydratase: EQM06_08340.
Propanoyl-CoA => 2-Oxobutanoate. 2 Oxidized ferredoxin + 2-Oxobutanoate + CoA <=> 2 Reduced ferredoxin + Propanoyl-CoA + CO2 + 2 H+ (R01199, EC 1.2.7.1). Catalysed by pyruvate ferredoxin oxidoreductase alpha subunit: porA (EQM06_07025); pyruvate ferredoxin oxidoreductase beta subunit: EQM06_07020; pyruvate ferredoxin oxidoreductase delta subunit: EQM06_07030; pyruvate ferredoxin oxidoreductase gamma subunit: EQM06_07035.
Propanoyl phosphate <=> Propanoyl-CoA. Propanoyl-CoA + Orthophosphate <=> Propanoyl phosphate + CoA (R00921, EC 2.3.1.8). Catalysed by putative phosphotransacetylase: pduL (EQM06_02120), pduL (EQM06_03520), pduL (EQM06_11360).
2-Oxobutanoate <=> Propanoyl-CoA. 2-Oxobutanoate + CoA <=> Propanoyl-CoA + Formate (R06987, EC 2.3.1.54). Catalysed by formate C-acetyltransferase: pflB (EQM06_03995).
Propanoate <=> Propanoyl phosphate. ATP + Propanoate <=> ADP + Propanoyl phosphate (R01353, EC 2.7.2.1). Catalysed by acetate kinase: EQM06_05960.
beta-Alanine <=> 3-Oxopropanoate. beta-Alanine + 2-Oxoglutarate <=> 3-Oxopropanoate + L-Glutamate (R00908, EC 2.6.1.19). Catalysed by 4-aminobutyrate aminotransferase / (S)-3-amino-2-methylpropionate transaminase / 5-aminovalerate transaminase: EQM06_05005.
2-Hydroxybutanoic acid <=> 2-Oxobutanoate. 2-Hydroxybutanoic acid + NAD+ <=> 2-Oxobutanoate + NADH + H+ (R01000, EC 1.1.1.27). Catalysed by L-lactate dehydrogenase: EQM06_04780.
Glycerone phosphate => Methylglyoxal. Glycerone phosphate <=> Methylglyoxal + Orthophosphate (R01016, EC 4.2.3.3). Catalysed by methylglyoxal synthase: EQM06_01290.
